Organism: Flavobacterium crocinum. Proteins placed by automatic annotation (unreviewed entries).

Other members. Genes: efp (HYN56_17640, A0A2S1YPD2)

Pathway: polypeptide chain elongation (protein biosynthesis) in Flavobacterium crocinum.
